Organism: Domibacillus antri. Proteins placed by automatic annotation (unreviewed entries).

Sub-pathway: 7,8-dihydroneopterin triphosphate from GTP
Step 1 of 1: GTP cyclohydrolase I (EC 3.5.4.16). Genes: folE (BTO30_08250, A0A1Q8Q5J9), folE (BTO30_04560, A0A1Q8Q7H9)
  GTP + H2O = 7,8-dihydroneopterin 3'-triphosphate + formate + H(+) [RHEA:17473]

Pathway: 7,8-dihydroneopterin triphosphate biosynthesis (cofactor biosynthesis) in Domibacillus antri.
